MapMan bin: Cell wall organisation > lignin > monolignol biosynthesis > p-coumaroyl shikimate/quinate 3'-hydroxylase (C3'H)
Species: Helianthus annuus
Database: MapMan bin assignment (PLAZA 5.0)
Identifier: 21.6.1.2
Parent bin: Cell wall organisation > lignin > monolignol biosynthesis

Genes assigned to this bin (2):
- HanXRQChr01g0007601
- HanXRQChr12g0380411
